MapMan bin: Protein biosynthesis > organelle machinery > mitochondrial ribosome > large ribosomal subunit proteome > component mtRPL15
Species: Daucus carota
Database: MapMan bin assignment (PLAZA 5.0)
Identifier: 17.7.1.1.14
Parent bin: Protein biosynthesis > organelle machinery > mitochondrial ribosome > large ribosomal subunit proteome

Genes assigned to this bin (1):
- DCAR_029930
